Transport, Inner Membrane in Pedobacter heparinus DSM 2366
Subsystem of EMBL GEMs Pedobacter heparinus DSM 2366, a genome-scale metabolic model of Pedobacter heparinus DSM 2366. It holds 122 reactions and 51 genes.
The model file names no subsystems; reactions are grouped by the subsystem or pathway that their identifiers have in BiGG, VMH, KEGG or MetaCyc, so a group may be only a fragment of its pathway.

1. 1,4-alpha-D-glucan transport via ABC system (periplasm) (14GLUCANabcpp)
   ATP [cytosol] + H2O [cytosol] + 1,4-alpha-D-glucan [periplasm] => 1,4-alpha-D-glucan [cytosol] + ADP [cytosol] + H+ [cytosol] + Phosphate [cytosol]

2. 2-Acyl-sn-glycero-3-phosphoglycerol (n-C12:0) transporter via facilitated diffusion (periplasm) (2AGPG120tipp)
   2-Acyl-sn-glycero-3-phosphoglycerol (n-C12:0) [periplasm] => 2-Acyl-sn-glycero-3-phosphoglycerol (n-C12:0) [cytosol]

3. 2-Acyl-sn-glycero-3-phosphoglycerol (n-C14:0) transporter via facilitated diffusion (periplasm) (2AGPG140tipp)
   2-Acyl-sn-glycero-3-phosphoglycerol (n-C14:0) [periplasm] => 2-Acyl-sn-glycero-3-phosphoglycerol (n-C14:0) [cytosol]

4. 2-Acyl-sn-glycero-3-phosphoglycerol (n-C14:1) transporter via facilitated diffusion (periplasm) (2AGPG141tipp)
   2-Acyl-sn-glycero-3-phosphoglycerol (n-C14:1) [periplasm] => 2-Acyl-sn-glycero-3-phosphoglycerol (n-C14:1) [cytosol]

5. 2-Acyl-sn-glycero-3-phosphoglycerol (n-C16:0) transporter via facilitated diffusion (periplasm) (2AGPG160tipp)
   2-Acyl-sn-glycero-3-phosphoglycerol (n-C16:0) [periplasm] => 2-Acyl-sn-glycero-3-phosphoglycerol (n-C16:0) [cytosol]

6. 2-Acyl-sn-glycero-3-phosphoglycerol (n-C16:1) transporter via facilitated diffusion (periplasm) (2AGPG161tipp)
   2-Acyl-sn-glycero-3-phosphoglycerol (n-C16:1) [periplasm] => 2-Acyl-sn-glycero-3-phosphoglycerol (n-C16:1) [cytosol]

7. 2-Acyl-sn-glycero-3-phosphoglycerol (n-C18:0) transporter via facilitated diffusion (periplasm) (2AGPG180tipp)
   2-Acyl-sn-glycero-3-phosphoglycerol (n-C18:0) [periplasm] => 2-Acyl-sn-glycero-3-phosphoglycerol (n-C18:0) [cytosol]

8. 2-Acyl-sn-glycero-3-phosphoglycerol (n-C18:1) transporter via facilitated diffusion (periplasm) (2AGPG181tipp)
   2-Acyl-sn-glycero-3-phosphoglycerol (n-C18:1) [periplasm] => 2-Acyl-sn-glycero-3-phosphoglycerol (n-C18:1) [cytosol]

9. 3OXOADPt LPAREN pp RPAREN (3OXOADPt_pp)
   H+ [periplasm] + 3-Oxoadipate [periplasm] <=> H+ [cytosol] + 3-Oxoadipate [cytosol]
   Genes: WP_015810025.1

10. 4 hydroxyphenylacetate transport in via proton symport periplasm (4HOXPACt2pp)
   H+ [periplasm] + 4-Hydroxyphenylacetate [periplasm] => H+ [cytosol] + 4-Hydroxyphenylacetate [cytosol]
   Genes: WP_012780921.1 or WP_015809058.1

11. Acetate reversible transport via proton symport (periplasm) (ACt2rpp)
   Acetate [periplasm] + H+ [periplasm] <=> Acetate [cytosol] + H+ [cytosol]
   Genes: WP_015807450.1

12. Na+/Acetate symport (periplasm) (ACt4pp)
   Acetate [periplasm] + Sodium [periplasm] <=> Acetate [cytosol] + Sodium [cytosol]
   Genes: WP_012780527.1 or WP_015808625.1

13. Adenosine transport in via proton symport (periplasm) (ADNt2pp)
   Adenosine [periplasm] + H+ [periplasm] <=> Adenosine [cytosol] + H+ [cytosol]
   Genes: WP_036674455.1

14. 2-oxoglutarate reversible transport via symport (periplasm) (AKGt2rpp)
   2-Oxoglutarate [periplasm] + H+ [periplasm] <=> 2-Oxoglutarate [cytosol] + H+ [cytosol]
   Genes: WP_015809196.1 or WP_015810025.1

15. L-arabinose transport via proton antiport (periplasm) (ARBt3ipp)
   L-Arabinose [cytosol] + H+ [periplasm] => H+ [cytosol] + L-Arabinose [periplasm]
   Genes: WP_015808277.1

16. L-asparagine reversible transport via proton symport (periplasm) (ASNt2rpp)
   L-Asparagine [periplasm] + H+ [periplasm] <=> L-Asparagine [cytosol] + H+ [cytosol]

17. Arsenite transporter via sodium antiport (periplasm) (ASO3t4pp)
   Arsenite [cytosol] + Sodium [periplasm] => Sodium [cytosol] + Arsenite [periplasm]
   Genes: WP_015808950.1

18. Aspartate transport via proton symport (2 H) (periplasm) (ASPt2_2pp)
   L-Aspartate [periplasm] + 2 H+ [periplasm] => L-Aspartate [cytosol] + 2 H+ [cytosol]
   Genes: WP_015807450.1

19. L-asparate transport via proton symport (3 H) (periplasm) (ASPt2_3pp)
   L-Aspartate [periplasm] + 3 H+ [periplasm] => L-Aspartate [cytosol] + 3 H+ [cytosol]
   Genes: WP_015809082.1

20. L-aspartate transport in via proton symport (periplasm) (ASPt2pp)
   L-Aspartate [periplasm] + H+ [periplasm] => L-Aspartate [cytosol] + H+ [cytosol]
   Genes: WP_015807450.1

21. Benzoate transport in via proton symport (periplasm) (BZt1pp)
   H+ [periplasm] + Benzoate [periplasm] => H+ [cytosol] + Benzoate [cytosol]
   Genes: WP_015807450.1

22. CO2 transporter via diffusion (periplasm) (CO2tpp)
   CO2 [periplasm] <=> CO2 [cytosol]
   Genes: none (spontaneous)

23. L-carnitine transport via ABC system (periplasm) (CRNabcpp)
   ATP [cytosol] + H2O [cytosol] + L-Carnitine [periplasm] => ADP [cytosol] + L-Carnitine [cytosol] + H+ [cytosol] + Phosphate [cytosol]

24. L-carnitine outward transport (H+ antiport) (CRNt2rpp)
   L-Carnitine [periplasm] + H+ [periplasm] <=> L-Carnitine [cytosol] + H+ [cytosol]
   Genes: WP_015810025.1

25. D-carnitine outward transport (H+ antiport) (CRNDt2rpp)
   D-Carnitine [periplasm] + H+ [periplasm] <=> D-Carnitine [cytosol] + H+ [cytosol]
   Genes: WP_015810025.1

26. Crotonobetaine transport via ABC system (periplasm) (CTBTabcpp)
   ATP [cytosol] + H2O [cytosol] + Crotonobetaine [periplasm] => ADP [cytosol] + Crotonobetaine [cytosol] + H+ [cytosol] + Phosphate [cytosol]

27. Cronobetaine outward transport (H+ antiport) (CTBTt2rpp)
   Crotonobetaine [periplasm] + H+ [periplasm] <=> Crotonobetaine [cytosol] + H+ [cytosol]
   Genes: WP_015810025.1

28. L-cysteine export via facilitated transport (CYStpp)
   L-Cysteine [cytosol] => L-Cysteine [periplasm]
   Genes: WP_012781400.1

29. Cytidine transport in via proton symport (periplasm) (CYTDt2pp)
   Cytidine [periplasm] + H+ [periplasm] <=> Cytidine [cytosol] + H+ [cytosol]
   Genes: WP_036674455.1

30. Deoxyadenosine transport in via proton symport (periplasm) (DADNt2pp)
   Deoxyadenosine [periplasm] + H+ [periplasm] => Deoxyadenosine [cytosol] + H+ [cytosol]
   Genes: WP_036674455.1

31. D-arabinose transport via proton antiport (periplasm) (DARBt3ipp)
   H+ [periplasm] + D Arabinose [cytosol] => H+ [cytosol] + D Arabinose [periplasm]
   Genes: WP_012781310.1 or WP_015808277.1

32. Deoxycytidine transport in via proton symport (periplasm) (DCYTt2pp)
   Deoxycytidine [periplasm] + H+ [periplasm] => Deoxycytidine [cytosol] + H+ [cytosol]
   Genes: WP_036674455.1

33. Deoxyguanosine transport in via proton symport (periplasm) (DGSNt2pp)
   Deoxyguanosine [periplasm] + H+ [periplasm] => Deoxyguanosine [cytosol] + H+ [cytosol]
   Genes: WP_036674455.1

34. Deoxyinosine transport in via proton symport (periplasm) (DINSt2pp)
   Deoxyinosine [periplasm] + H+ [periplasm] => Deoxyinosine [cytosol] + H+ [cytosol]
   Genes: WP_036674455.1

35. Deoxyuridine transport in via proton symport (periplasm) (DURIt2pp)
   Deoxyuridine [periplasm] + H+ [periplasm] => Deoxyuridine [cytosol] + H+ [cytosol]
   Genes: WP_036674455.1

36. Ethanol reversible transport via diffusion (periplasm) (ETOHtrpp)
   Ethanol [periplasm] <=> Ethanol [cytosol]
   Genes: none (spontaneous)

37. Iron (III) transport via ABC system (GTP) (periplasm) (FE3Gabcpp)
   GTP [cytosol] + H2O [cytosol] + Fe3+ [periplasm] => Fe3+ [cytosol] + GDP [cytosol] + H+ [cytosol] + Phosphate [cytosol]
   Genes: WP_015809577.1

38. Enterochelin transport (secretion) (FEENTERtpp)
   Enterochelin [cytosol] + H+ [periplasm] => H+ [cytosol] + Enterochelin [periplasm]

39. L-fucose transport via proton symport (periplasm) (FUCtpp)
   L-Fucose [periplasm] + H+ [periplasm] <=> L-Fucose [cytosol] + H+ [cytosol]
   Genes: WP_015809820.1

40. Fumarate transport via proton symport (2 H) (periplasm) (FUMt2_2pp)
   Fumarate [periplasm] + 2 H+ [periplasm] => Fumarate [cytosol] + 2 H+ [cytosol]
   Genes: WP_015807450.1

41. Succinate:fumarate antiporter (periplasm) (SUCFUMtpp)
   Succinate [cytosol] + Fumarate [periplasm] <=> Fumarate [cytosol] + Succinate [periplasm]
   Genes: WP_015809082.1

42. Succinate transport via proton symport (2 H) (periplasm) (SUCCt2_2pp)
   2 H+ [periplasm] + Succinate [periplasm] => 2 H+ [cytosol] + Succinate [cytosol]
   Genes: WP_015807450.1

43. Succintate transport via proton symport (3 H) (periplasm) (SUCCt2_3pp)
   3 H+ [periplasm] + Succinate [periplasm] => 3 H+ [cytosol] + Succinate [cytosol]
   Genes: WP_015809082.1

44. Fumarate transport via proton symport (3 H) (periplasm) (FUMt2_3pp)
   Fumarate [periplasm] + 3 H+ [periplasm] => Fumarate [cytosol] + 3 H+ [cytosol]
   Genes: WP_015809082.1

45. Sn-glycerol-3-phosphoethanolamine transport via ABC system (periplasm) (G3PEabcpp)
   ATP [cytosol] + H2O [cytosol] + Sn-Glycero-3-phosphoethanolamine [periplasm] => ADP [cytosol] + Sn-Glycero-3-phosphoethanolamine [cytosol] + H+ [cytosol] + Phosphate [cytosol]

46. L-galactonate transport via proton symport (periplasm) (GALCTNLt2pp)
   L-Galactonate [periplasm] + H+ [periplasm] => L-Galactonate [cytosol] + H+ [cytosol]
   Genes: WP_015809058.1 or WP_015809366.1

47. D-galacturonate transport via proton symport, reversible (periplasm) (GALURt2rpp)
   D-Galacturonate [periplasm] + H+ [periplasm] <=> D-Galacturonate [cytosol] + H+ [cytosol]
   Genes: WP_012781188.1 or WP_015808028.1

48. D-gluconate transport via proton symport, reversible (periplasm) (GLCNt2rpp)
   D-Gluconate [periplasm] + H+ [periplasm] <=> D-Gluconate [cytosol] + H+ [cytosol]
   Genes: WP_015808851.1

49. D-glucuronate transport via proton symport, reversible (periplasm) (GLCURt2rpp)
   D-Glucuronate [periplasm] + H+ [periplasm] <=> D-Glucuronate [cytosol] + H+ [cytosol]
   Genes: WP_012781188.1 or WP_015808028.1

50. L-glutamate transport via proton symport, reversible (periplasm) (GLUt2rpp)
   L-Glutamate [periplasm] + H+ [periplasm] <=> L-Glutamate [cytosol] + H+ [cytosol]
   Genes: WP_015807450.1

51. Glycine betaine transport via proton symport (periplasm) (GLYBt2pp)
   Glycine betaine [periplasm] + H+ [periplasm] => Glycine betaine [cytosol] + H+ [cytosol]
   Genes: WP_015810025.1

52. Glycerol-3-phosphate : phosphate antiporter (periplasm) (GLYC3Pt6pp)
   Phosphate [cytosol] + Glycerol 3-phosphate [periplasm] => Glycerol 3-phosphate [cytosol] + Phosphate [periplasm]
   Genes: WP_012780752.1

53. Glycerol transport via channel (periplasm) (GLYCtpp)
   Glycerol [cytosol] <=> Glycerol [periplasm]
   Genes: none (spontaneous)

54. Guanosine transport in via proton symport (periplasm) (GSNt2pp)
   Guanosine [periplasm] + H+ [periplasm] => Guanosine [cytosol] + H+ [cytosol]
   Genes: WP_036674455.1

55. Reduced glutathione via ABC system (periplasm) (GTHRDabcpp)
   ATP [cytosol] + H2O [cytosol] + Reduced glutathione [periplasm] => ADP [cytosol] + Reduced glutathione [cytosol] + H+ [cytosol] + Phosphate [cytosol]
   Genes: WP_012780580.1 and WP_015807458.1 and WP_015809335.1 and WP_015809460.1

56. H2O transport via diffusion (periplasm) (H2Otpp)
   H2O [periplasm] <=> H2O [cytosol]
   Genes: WP_012780870.1 (can also be spontaneous)

57. L-homoserineserine efflux via proton symport (HOMt2pp)
   L-Homoserine [cytosol] + H+ [periplasm] => H+ [cytosol] + L-Homoserine [periplasm]
   Genes: WP_015808260.1

58. Na+/myo-inositol symporter (periplasm) (INOSTt4pp)
   Myo-Inositol [periplasm] + Sodium [periplasm] => Myo-Inositol [cytosol] + Sodium [cytosol]
   Genes: WP_012781314.1

59. Inosine transport in via proton symport (periplasm) (INSt2pp)
   H+ [periplasm] + Inosine [periplasm] <=> H+ [cytosol] + Inosine [cytosol]
   Genes: WP_036674455.1

60. KDO(2)-lipid IV A transport via ABC system (periplasm) (K2L4Aabcpp)
   ATP [cytosol] + H2O [cytosol] + KDO(2)-lipid IV(A) [cytosol] => ADP [cytosol] + H+ [cytosol] + Phosphate [cytosol] + KDO(2)-lipid IV(A) [periplasm]
   Genes: WP_012780331.1 or WP_012780837.1

61. L-alanyl-D-glutamate transport in via proton symport (periplasm) (LALADGLUtpp)
   L-alanine-D-glutamate [periplasm] + H+ [periplasm] => L-alanine-D-glutamate [cytosol] + H+ [cytosol]
   Genes: WP_015808711.1 or WP_015808712.1

62. Lactose transport via proton aniport (periplasm) (LCTSt3ipp)
   Lactose [cytosol] + H+ [periplasm] => H+ [cytosol] + Lactose [periplasm]
   Genes: WP_015808277.1

63. L-lysine transport out via proton antiport (cytoplasm to periplasm) (LYSt3pp)
   L-Lysine [cytosol] + H+ [periplasm] => H+ [cytosol] + L-Lysine [periplasm]
   Genes: WP_015810022.1

64. L-Lyxose transport via proton symport (periplasm) (LYXt2pp)
   H+ [periplasm] + L-Lyxose [periplasm] => H+ [cytosol] + L-Lyxose [cytosol]
   Genes: WP_036675275.1

65. Malate transport via proton symport (2 H) (periplasm) (MALt2_2pp)
   2 H+ [periplasm] + L-Malate [periplasm] => 2 H+ [cytosol] + L-Malate [cytosol]
   Genes: WP_015807450.1

66. Malate transport via proton symport (3 H) (periplasm) (MALt2_3pp)
   3 H+ [periplasm] + L-Malate [periplasm] => 3 H+ [cytosol] + L-Malate [cytosol]
   Genes: WP_015809082.1

67. Methanol reversible transport via diffusion (periplasm) (MEOHtrpp)
   Methanol [periplasm] <=> Methanol [cytosol]
   Genes: none (spontaneous)

68. Nitrate transport in via proton symport (periplasm) (NO3t2pp)
   H+ [periplasm] + Nitrate [periplasm] => H+ [cytosol] + Nitrate [cytosol]
   Genes: WP_015807431.1

69. Oxaloacetate transport via proton symport 2 H  periplasm (OAAt2_2pp)
   2 H+ [periplasm] + Oxaloacetate [periplasm] => 2 H+ [cytosol] + Oxaloacetate [cytosol]
   Genes: WP_015808260.1

70. Oxalate:Formate antiporter (periplasm) (OXFOt4pp)
   Formate [cytosol] + Oxalate [periplasm] <=> Oxalate [cytosol] + Formate [periplasm]

71. Phosphatidate transport via ABC system (n-C12:0, periplasm) (PA120abcpp)
   ATP [cytosol] + H2O [cytosol] + 1,2-didodecanoyl-sn-glycerol 3-phosphate [cytosol] => ADP [cytosol] + H+ [cytosol] + Phosphate [cytosol] + 1,2-didodecanoyl-sn-glycerol 3-phosphate [periplasm]
   Genes: WP_012780331.1 or WP_012780837.1 or WP_012781557.1

72. Phosphatidate transport via ABC system (n-C14:0, periplasm) (PA140abcpp)
   ATP [cytosol] + H2O [cytosol] + 1,2-ditetradecanoyl-sn-glycerol 3-phosphate [cytosol] => ADP [cytosol] + H+ [cytosol] + Phosphate [cytosol] + 1,2-ditetradecanoyl-sn-glycerol 3-phosphate [periplasm]
   Genes: WP_012780331.1 or WP_012780837.1 or WP_012781557.1

73. Phosphatidate transport via ABC system (n-C14:1, periplasm) (PA141abcpp)
   ATP [cytosol] + H2O [cytosol] + 1,2-ditetradec-7-enoyl-sn-glycerol 3-phosphate [cytosol] => ADP [cytosol] + H+ [cytosol] + Phosphate [cytosol] + 1,2-ditetradec-7-enoyl-sn-glycerol 3-phosphate [periplasm]
   Genes: WP_012780331.1 or WP_012780837.1 or WP_012781557.1

74. Phosphatidate transport via ABC system (n-C16:0, periplasm) (PA160abcpp)
   ATP [cytosol] + H2O [cytosol] + 1,2-dihexadecanoyl-sn-glycerol 3-phosphate [cytosol] => ADP [cytosol] + H+ [cytosol] + Phosphate [cytosol] + 1,2-dihexadecanoyl-sn-glycerol 3-phosphate [periplasm]
   Genes: WP_012780331.1 or WP_012780837.1 or WP_012781557.1

75. Phosphatidate transport via ABC system (n-C16:1, periplasm) (PA161abcpp)
   ATP [cytosol] + H2O [cytosol] + 1,2-dihexadec-9-enoyl-sn-glycerol 3-phosphate [cytosol] => ADP [cytosol] + H+ [cytosol] + Phosphate [cytosol] + 1,2-dihexadec-9-enoyl-sn-glycerol 3-phosphate [periplasm]
   Genes: WP_012780331.1 or WP_012780837.1 or WP_012781557.1

76. Phosphatidate transport via ABC system (n-C18:0, periplasm) (PA180abcpp)
   ATP [cytosol] + H2O [cytosol] + 1,2-dioctadecanoyl-sn-glycerol 3-phosphate [cytosol] => ADP [cytosol] + H+ [cytosol] + Phosphate [cytosol] + 1,2-dioctadecanoyl-sn-glycerol 3-phosphate [periplasm]
   Genes: WP_012780331.1 or WP_012780837.1 or WP_012781557.1

77. Phosphatidate transport via ABC system (n-C18:1, periplasm) (PA181abcpp)
   ATP [cytosol] + H2O [cytosol] + 1,2-dioctadec-11-enoyl-sn-glycerol 3-phosphate [cytosol] => ADP [cytosol] + H+ [cytosol] + Phosphate [cytosol] + 1,2-dioctadec-11-enoyl-sn-glycerol 3-phosphate [periplasm]
   Genes: WP_012780331.1 or WP_012780837.1 or WP_012781557.1

78. Phenylacetic acid transport via sodium symport MSF (PACt3)
   Sodium [periplasm] + Phenylacetic acid [periplasm] <=> Sodium [cytosol] + Phenylacetic acid [cytosol]
   Genes: WP_012780527.1

79. Phosphatidylethanolamine transport via ABC system (n-C12:0, periplasm) (PE120abcpp)
   ATP [cytosol] + H2O [cytosol] + Phosphatidylethanolamine (didodecanoyl, n-C12:0) [cytosol] => ADP [cytosol] + H+ [cytosol] + Phosphate [cytosol] + Phosphatidylethanolamine (didodecanoyl, n-C12:0) [periplasm]
   Genes: WP_012780331.1 or WP_012780837.1 or WP_012781557.1

80. Phosphatidylethanolamine transport via ABC system (n-C14:0, periplasm) (PE140abcpp)
   ATP [cytosol] + H2O [cytosol] + Phosphatidylethanolamine (ditetradecanoyl, n-C14:0) [cytosol] => ADP [cytosol] + H+ [cytosol] + Phosphate [cytosol] + Phosphatidylethanolamine (ditetradecanoyl, n-C14:0) [periplasm]
   Genes: WP_012780331.1 or WP_012780837.1 or WP_012781557.1

81. Phosphatidylethanolamine transport via ABC system (n-C14:1, periplasm) (PE141abcpp)
   ATP [cytosol] + H2O [cytosol] + Phosphatidylethanolamine (ditetradec-7-enoyl, n-C14:1) [cytosol] => ADP [cytosol] + H+ [cytosol] + Phosphate [cytosol] + Phosphatidylethanolamine (ditetradec-7-enoyl, n-C14:1) [periplasm]
   Genes: WP_012780331.1 or WP_012780837.1 or WP_012781557.1

82. Phosphatidylethanolamine transport via ABC system (n-C16:0, periplasm) (PE160abcpp)
   ATP [cytosol] + H2O [cytosol] + Phosphatidylethanolamine (dihexadecanoyl, n-C16:0) [cytosol] => ADP [cytosol] + H+ [cytosol] + Phosphate [cytosol] + Phosphatidylethanolamine (dihexadecanoyl, n-C16:0) [periplasm]
   Genes: WP_012780331.1 or WP_012780837.1 or WP_012781557.1

83. Phosphatidylethanolamine transport via ABC system (n-C16:1, periplasm) (PE161abcpp)
   ATP [cytosol] + H2O [cytosol] + Phosphatidylethanolamine (dihexadec-9enoyl, n-C16:1) [cytosol] => ADP [cytosol] + H+ [cytosol] + Phosphate [cytosol] + Phosphatidylethanolamine (dihexadec-9enoyl, n-C16:1) [periplasm]
   Genes: WP_012780331.1 or WP_012780837.1 or WP_012781557.1

84. Phosphatidylethanolamine transport via ABC system (n-C18:0, periplasm) (PE180abcpp)
   ATP [cytosol] + H2O [cytosol] + Phosphatidylethanolamine (dioctadecanoyl, n-C18:0) [cytosol] => ADP [cytosol] + H+ [cytosol] + Phosphate [cytosol] + Phosphatidylethanolamine (dioctadecanoyl, n-C18:0) [periplasm]
   Genes: WP_012780331.1 or WP_012780837.1 or WP_012781557.1

85. Phosphatidylethanolamine transport via ABC system (n-C18:1, periplasm) (PE181abcpp)
   ATP [cytosol] + H2O [cytosol] + Phosphatidylethanolamine (dioctadec-11-enoyl, n-C18:1) [cytosol] => ADP [cytosol] + H+ [cytosol] + Phosphate [cytosol] + Phosphatidylethanolamine (dioctadec-11-enoyl, n-C18:1) [periplasm]
   Genes: WP_012780331.1 or WP_012780837.1 or WP_012781557.1

86. Phosphatidylglycerol transport via ABC system (n-C12:0, periplasm) (PG120abcpp)
   ATP [cytosol] + H2O [cytosol] + Phosphatidylglycerol (didodecanoyl, n-C12:0) [cytosol] => ADP [cytosol] + H+ [cytosol] + Phosphate [cytosol] + Phosphatidylglycerol (didodecanoyl, n-C12:0) [periplasm]
   Genes: WP_012780331.1 or WP_012780837.1 or WP_012781557.1

87. Phosphatidylglycerol transport via ABC system (n-C14:0, periplasm) (PG140abcpp)
   ATP [cytosol] + H2O [cytosol] + Phosphatidylglycerol (ditetradecanoyl, n-C14:0) [cytosol] => ADP [cytosol] + H+ [cytosol] + Phosphate [cytosol] + Phosphatidylglycerol (ditetradecanoyl, n-C14:0) [periplasm]
   Genes: WP_012780331.1 or WP_012780837.1 or WP_012781557.1

88. Phosphatidylglycerol transport via ABC system (n-C14:1, periplasm) (PG141abcpp)
   ATP [cytosol] + H2O [cytosol] + Phosphatidylglycerol (ditetradec-7-enoyl, n-C14:1) [cytosol] => ADP [cytosol] + H+ [cytosol] + Phosphate [cytosol] + Phosphatidylglycerol (ditetradec-7-enoyl, n-C14:1) [periplasm]
   Genes: WP_012780331.1 or WP_012780837.1 or WP_012781557.1

89. Phosphatidylglycerol transport via ABC system (n-C16:0, periplasm) (PG160abcpp)
   ATP [cytosol] + H2O [cytosol] + Phosphatidylglycerol (dihexadecanoyl, n-C16:0) [cytosol] => ADP [cytosol] + H+ [cytosol] + Phosphate [cytosol] + Phosphatidylglycerol (dihexadecanoyl, n-C16:0) [periplasm]
   Genes: WP_012780331.1 or WP_012780837.1 or WP_012781557.1

90. Phosphatidylglycerol transport via ABC system (n-C16:1, periplasm) (PG161abcpp)
   ATP [cytosol] + H2O [cytosol] + Phosphatidylglycerol (dihexadec-9-enoyl, n-C16:1) [cytosol] => ADP [cytosol] + H+ [cytosol] + Phosphate [cytosol] + Phosphatidylglycerol (dihexadec-9-enoyl, n-C16:1) [periplasm]
   Genes: WP_012780331.1 or WP_012780837.1 or WP_012781557.1

91. Phosphatidylglycerol transport via ABC system (n-C18:0, periplasm) (PG180abcpp)
   ATP [cytosol] + H2O [cytosol] + Phosphatidylglycerol (dioctadecanoyl, n-C18:0) [cytosol] => ADP [cytosol] + H+ [cytosol] + Phosphate [cytosol] + Phosphatidylglycerol (dioctadecanoyl, n-C18:0) [periplasm]
   Genes: WP_012780331.1 or WP_012780837.1 or WP_012781557.1

92. Phosphatidylglycerol transport via ABC system (n-C18:1, periplasm) (PG181abcpp)
   ATP [cytosol] + H2O [cytosol] + Phosphatidylglycerol (dioctadec-11-enoyl, n-C18:1) [cytosol] => ADP [cytosol] + H+ [cytosol] + Phosphate [cytosol] + Phosphatidylglycerol (dioctadec-11-enoyl, n-C18:1) [periplasm]
   Genes: WP_012780331.1 or WP_012780837.1 or WP_012781557.1

93. Phosphatidylglycerophosphate transport via ABC system (n-C14:1, periplasm) (PGP141abcpp)
   ATP [cytosol] + H2O [cytosol] + Phosphatidylglycerophosphate (ditetradec-7-enoyl, n-C14:1) [cytosol] => ADP [cytosol] + H+ [cytosol] + Phosphate [cytosol] + Phosphatidylglycerophosphate (ditetradec-7-enoyl, n-C14:1) [periplasm]
   Genes: WP_012780331.1 or WP_012780837.1 or WP_012781557.1

94. Protoheme transport via ABC system (periplasm) (PHEMEabcpp), EC 3.6.3.41
   ATP [cytosol] + H2O [cytosol] + Protoheme [cytosol] => ADP [cytosol] + H+ [cytosol] + Phosphate [cytosol] + Protoheme [periplasm]
   Genes: WP_012781561.1 and WP_012781578.1 and WP_012781588.1

95. Inorganic diphosphatase (one proton translocation) (periplasm) (PPA_1pp), EC 3.6.1.1
   H2O [cytosol] + Diphosphate [cytosol] => 2 Phosphate [cytosol] + H+ [periplasm]
   Genes: WP_012781166.1

96. Na+/Propionate symporter (periplasm) (PPAt4pp)
   Sodium [periplasm] + Propionate (n-C3:0) [periplasm] => Sodium [cytosol] + Propionate (n-C3:0) [cytosol]
   Genes: WP_015808625.1

97. L-proline reversible transport via proton symport (periplasm) (PROt2rpp)
   H+ [periplasm] + L-Proline [periplasm] <=> H+ [cytosol] + L-Proline [cytosol]
   Genes: WP_015810025.1

98. Na+/Proline-L symporter (periplasm) (PROt4pp)
   Sodium [periplasm] + L-Proline [periplasm] => Sodium [cytosol] + L-Proline [cytosol]
   Genes: WP_015808625.1

99. D-ribose transport via ABC system (periplasm) (RIBabcpp), EC 3.6.3.17
   ATP [cytosol] + H2O [cytosol] + D-Ribose [periplasm] => ADP [cytosol] + H+ [cytosol] + Phosphate [cytosol] + D-Ribose [cytosol]
   Genes: WP_015809566.1

100. L-rhamnose transport via proton symport (periplasm) (RMNtpp)
   H+ [periplasm] + L-Rhamnose [periplasm] => H+ [cytosol] + L-Rhamnose [cytosol]
   Genes: WP_036675275.1

101. Shikimate transport in via proton symport (periplasm) (SKMt2pp)
   H+ [periplasm] + Shikimate [periplasm] => H+ [cytosol] + Shikimate [cytosol]
   Genes: WP_015810025.1

102. D Tartrate facilitated transport periplasm (TARTRDtpp)
   D-tartrate [periplasm] <=> D-tartrate [cytosol]

103. D-tartrate transport via proton symport (3 H) (periplasm) (TARTt2_3pp)
   3 H+ [periplasm] + D-tartrate [periplasm] => 3 H+ [cytosol] + D-tartrate [cytosol]
   Genes: WP_015809082.1

104. Thymidine transport in via proton symport (periplasm) (THMDt2pp)
   H+ [periplasm] + Thymidine [periplasm] <=> H+ [cytosol] + Thymidine [cytosol]
   Genes: WP_036674455.1

105. Uridine transport in via proton symport (periplasm) (URIt2pp)
   H+ [periplasm] + Uridine [periplasm] <=> H+ [cytosol] + Uridine [cytosol]
   Genes: WP_036674455.1

106. Xanthosine transport via proton symport (periplasm) (XTSNt2rpp)
   H+ [periplasm] + Xanthosine [periplasm] <=> H+ [cytosol] + Xanthosine [cytosol]
   Genes: WP_036674455.1

107. D-xylose transport in via proton symport (periplasm) (XYLt2pp)
   H+ [periplasm] + D-Xylose [periplasm] => H+ [cytosol] + D-Xylose [cytosol]
   Genes: WP_015809668.1

108. Arsenate reversible transport via symport (periplasm) (ASO4rt2rpp)
   H+ [periplasm] + Arsenate [periplasm] <=> Arsenate [cytosol] + H+ [cytosol]
   Genes: WP_012780369.1

109. Arsenate transporter via sodium antiport (periplasm) (ASO4t4pp)
   Arsenate [cytosol] + Sodium [periplasm] => Sodium [cytosol] + Arsenate [periplasm]
   Genes: WP_015808950.1

110. Cadmium (Cd+2) transport out via proton antiport (periplasm) (CD2t4pp)
   Cadmium [cytosol] + H+ [periplasm] + Potassium [periplasm] => H+ [cytosol] + Potassium [cytosol] + Cadmium [periplasm]
   Genes: WP_012781501.1 and WP_012781502.1 and WP_015808384.1 and WP_015808495.1

111. Ammonium transport out via K+ antiport (periplasm) (NH4t4pp)
   Potassium [cytosol] + Ammonium [periplasm] => Ammonium [cytosol] + Potassium [periplasm]
   Genes: WP_012781171.1

112. Cobalt transport out via proton antiporter (periplasm) (COBALTt4pp)
   Co2+ [cytosol] + H+ [periplasm] + Potassium [periplasm] => H+ [cytosol] + Potassium [cytosol] + Co2+ [periplasm]
   Genes: WP_012781501.1 and WP_012781502.1 and WP_015808384.1 and WP_015808495.1

113. Iron(II) transport out via antiport (periplasm) (FE2t4pp)
   Fe2+ [cytosol] + H+ [periplasm] + Potassium [periplasm] => H+ [cytosol] + Potassium [cytosol] + Fe2+ [periplasm]
   Genes: WP_012781501.1 and WP_012781502.1 and WP_015808384.1 and WP_015808495.1

114. Iron (II) transport via ABC system (GTP) (periplasm) (FE2Gabcpp)
   GTP [cytosol] + H2O [cytosol] + Fe2+ [periplasm] => Fe2+ [cytosol] + GDP [cytosol] + H+ [cytosol] + Phosphate [cytosol]
   Genes: WP_015809577.1

115. Nickel transport out via antiport (periplasm) (NI2t4pp)
   Nickel [cytosol] + H+ [periplasm] + Potassium [periplasm] => H+ [cytosol] + Potassium [cytosol] + Nickel [periplasm]
   Genes: WP_012781501.1 and WP_012781502.1 and WP_015808384.1 and WP_015808495.1

116. Zinc transport out via antiport (periplasm) (ZN2t4pp)
   Zinc [cytosol] + H+ [periplasm] + Potassium [periplasm] => H+ [cytosol] + Potassium [cytosol] + Zinc [periplasm]
   Genes: WP_012781501.1 and WP_012781502.1 and WP_015808384.1 and WP_015808495.1

117. Indole transport via proton symport, irreversible (periplasm) (INDOLEt2pp)
   H+ [cytosol] + Indole [cytosol] => H+ [periplasm] + Indole [periplasm]
   Genes: WP_015808076.1 or (WP_012781349.1 and WP_012781407.1) or (WP_012781349.1 and WP_015808076.1) or (WP_012781349.1 and WP_012781407.1 and WP_015808931.1)

118. Indole transport via proton symport, reversible (periplasm) (INDOLEt2rpp)
   H+ [periplasm] + Indole [periplasm] <=> H+ [cytosol] + Indole [cytosol]

119. Melibiose transport in via symport (periplasm) (MELIBt2pp)
   H+ [periplasm] + Melibiose [periplasm] => H+ [cytosol] + Melibiose [cytosol]

120. Melibiose transport in via antiport (periplasm) (MELIBt3ipp)
   Melibiose [cytosol] + H+ [periplasm] => H+ [cytosol] + Melibiose [periplasm]
   Genes: WP_015808277.1

121. L-threonine efflux transport via proton antiport (periplasm) (THRt2pp)
   L-Threonine [cytosol] + H+ [periplasm] => H+ [cytosol] + L-Threonine [periplasm]
   Genes: WP_015808260.1

122. L-threonine reversible transport via proton symport (periplasm) (THRt2rpp)
   H+ [periplasm] + L-Threonine [periplasm] <=> H+ [cytosol] + L-Threonine [cytosol]

Genes: WP_015810025.1, WP_012780921.1, WP_015809058.1, WP_015807450.1, WP_012780527.1, WP_015808625.1, WP_036674455.1, WP_015809196.1, WP_015808277.1, WP_015808950.1, WP_012780369.1, WP_015809082.1, WP_012781501.1, WP_012781502.1, WP_015808384.1, WP_015808495.1, WP_012781400.1, WP_012781310.1, WP_015809577.1, WP_015809820.1, WP_015809366.1, WP_012781188.1, WP_015808028.1, WP_015808851.1, WP_012780752.1, WP_012780580.1, WP_015807458.1, WP_015809335.1, WP_015809460.1, WP_012780870.1, WP_015808260.1, WP_015808076.1, WP_012781349.1, WP_012781407.1, WP_015808931.1, WP_012781314.1, WP_012780331.1, WP_012780837.1, WP_015808711.1, WP_015808712.1, WP_015810022.1, WP_036675275.1, WP_012781171.1, WP_015807431.1, WP_012781557.1, WP_012781561.1, WP_012781578.1, WP_012781588.1, WP_012781166.1, WP_015809566.1, WP_015809668.1